Pentose phosphate pathway in Xanthomarina spongicola

Class: Carbohydrate degradation. Proteins placed by automatic annotation (unreviewed entries).

Sub-pathway: D-glyceraldehyde 3-phosphate and beta-D-fructose 6-phosphate from D-ribose 5-phosphate and D-xylulose 5-phosphate (non-oxidative stage)
Step 2 of 3: transaldolase (EC 2.2.1.2). Genes: tal (LX78_00891, A0A316DNA3)
  D-sedoheptulose 7-phosphate + D-glyceraldehyde 3-phosphate = D-erythrose 4-phosphate + beta-D-fructose 6-phosphate [RHEA:17053]
